Organism: Propionibacterium cyclohexanicum. Proteins placed by automatic annotation (unreviewed entries).

Sub-pathway: protein N(6)-(lipoyl)lysine from octanoyl-[acyl-carrier-protein]
Step 2 of 2: lipoyl synthase (EC 2.8.1.8). Genes: lipA (SAMN05443377_1112, A0A1H9S1R5)
  [[Fe-S] cluster scaffold protein carrying a second [4Fe-4S](2+) cluster] + N(6)-octanoyl-L-lysyl-[protein] + 2 oxidized [2Fe-2S]-[ferredoxin] + 2 S-adenosyl-L-methionine + 4 H(+) = [[Fe-S] cluster scaffold protein] + N(6)-[(R)-dihydrolipoyl]-L-lysyl-[protein] + 4 Fe(3+) + 2 hydrogen sulfide + 2 5'-deoxyadenosine + 2 L-methionine + 2 reduced [2Fe-2S]-[ferredoxin] [RHEA:16585]

Not placed at a step:
Other members. Genes: SAMN05443377_1111 (A0A1H9S3F2)

Pathway: protein lipoylation via endogenous pathway (protein modification) in Propionibacterium cyclohexanicum.
